Organism: Arachis duranensis
Source: PlantRegMap (part 1 of 2)
Method: promoter scan with the factor's binding motif, no further support

Genes with the motif in their promoter (4053):
Aradu.00ADX, Aradu.00CUX, Aradu.00HR8, Aradu.00U80, Aradu.00XL9, Aradu.014C3, Aradu.01AIN, Aradu.01CU7, Aradu.01K82, Aradu.01SZZ, Aradu.02GMF, Aradu.02JIK, Aradu.03ESY, Aradu.03JUT, Aradu.03KYM, Aradu.03TN6, Aradu.04DG8, Aradu.04E6I, Aradu.04GA0, Aradu.04GDY, Aradu.04PLZ, Aradu.04U7A, Aradu.054T2, Aradu.05657, Aradu.05DT4,
Aradu.05ES1, Aradu.05LIY, Aradu.05MVI, Aradu.060MU, Aradu.06GIQ, Aradu.06N9R, Aradu.07A12, Aradu.07E2R, Aradu.07ZWB, Aradu.08Y7C, Aradu.097K8, Aradu.09JHP, Aradu.09LHV, Aradu.09NV4, Aradu.09QQW, Aradu.09RAX, Aradu.09SBV, Aradu.09X1U, Aradu.0A7CN, Aradu.0B0D2, Aradu.0BJ8E, Aradu.0BL9G, Aradu.0C1H7, Aradu.0D18H, Aradu.0D4S6,
Aradu.0D4Z0, Aradu.0D9UK, Aradu.0EL8X, Aradu.0ES15, Aradu.0EV9Y, Aradu.0EX29, Aradu.0F7L0, Aradu.0GC35, Aradu.0GN3Y, Aradu.0GW00, Aradu.0H2L9, Aradu.0H2VD, Aradu.0H33Q, Aradu.0H65T, Aradu.0HJ10, Aradu.0HV8G, Aradu.0IH2R, Aradu.0IN8I, Aradu.0J2J8, Aradu.0JJ1L, Aradu.0JL20, Aradu.0K5JL, Aradu.0K6UD, Aradu.0KQ9H, Aradu.0L0FQ,
Aradu.0L5VK, Aradu.0LF45, Aradu.0M1UL, Aradu.0ME59, Aradu.0MW4L, Aradu.0MZ8I, Aradu.0N518, Aradu.0NE9W, Aradu.0NU4V, Aradu.0P18M, Aradu.0P9WS, Aradu.0Q24B, Aradu.0QA18, Aradu.0R12J, Aradu.0R2MC, Aradu.0S05J, Aradu.0S7BE, Aradu.0S9KB, Aradu.0SE16, Aradu.0T2FP, Aradu.0T3JK, Aradu.0TG7W, Aradu.0UC7W, Aradu.0UT8M, Aradu.0VE03,
Aradu.0VM7C, Aradu.0VT9B, Aradu.0W3IT, Aradu.0W76I, Aradu.0WJ0J, Aradu.0X68Q, Aradu.0X7IX, Aradu.0XL73, Aradu.0Y4FK, Aradu.0Y99B, Aradu.0YG4Z, Aradu.0Z5TM, Aradu.0ZE66, Aradu.0ZI26, Aradu.0ZP36, Aradu.102BT, Aradu.10CRI, Aradu.10ESY, Aradu.10JS7, Aradu.10WEW, Aradu.10XQ1, Aradu.114KV, Aradu.1195M, Aradu.11ECZ, Aradu.11MBK,
Aradu.11S89, Aradu.1235N, Aradu.12C9A, Aradu.12FJI, Aradu.12KEC, Aradu.12S01, Aradu.12UHM, Aradu.1410G, Aradu.143RX, Aradu.14ANW, Aradu.14ITD, Aradu.14NHI, Aradu.14S1S, Aradu.155T3, Aradu.157ST, Aradu.15AHP, Aradu.15BP1, Aradu.15CZ1, Aradu.15LHT, Aradu.15V6W, Aradu.1609J, Aradu.1676F, Aradu.169AP, Aradu.16E7C, Aradu.16KLI,
Aradu.172F0, Aradu.17AIM, Aradu.17EG7, Aradu.17R9J, Aradu.17U50, Aradu.17ZI4, Aradu.17ZWJ, Aradu.185U9, Aradu.18BLS, Aradu.18BRD, Aradu.18HYX, Aradu.18R1L, Aradu.18XUI, Aradu.191YZ, Aradu.196BE, Aradu.199N4, Aradu.19HN8, Aradu.19RY6, Aradu.19W8X, Aradu.19YSM, Aradu.1A3FB, Aradu.1AJ1T, Aradu.1AR8U, Aradu.1BC4S, Aradu.1C5U5,
Aradu.1D069, Aradu.1DI02, Aradu.1E0HC, Aradu.1E0KB, Aradu.1E8YL, Aradu.1EI8I, Aradu.1F1FD, Aradu.1F8U9, Aradu.1FM9H, Aradu.1FN60, Aradu.1FP11, Aradu.1FR6L, Aradu.1GC85, Aradu.1GY3R, Aradu.1HZ1E, Aradu.1I695, Aradu.1J25G, Aradu.1J9X4, Aradu.1JK5Z, Aradu.1JL34, Aradu.1K1MI, Aradu.1KA4U, Aradu.1L1P8, Aradu.1L4C6, Aradu.1L75J,
Aradu.1LE3M, Aradu.1LK5M, Aradu.1M284, Aradu.1MJ26, Aradu.1MJ3W, Aradu.1MT6I, Aradu.1N65D, Aradu.1N8DM, Aradu.1NF8G, Aradu.1NQ0K, Aradu.1P3MF, Aradu.1P5T5, Aradu.1P7F8, Aradu.1P9QZ, Aradu.1PT0R, Aradu.1Q29T, Aradu.1Q6B3, Aradu.1Q849, Aradu.1QK3D, Aradu.1QY4W, Aradu.1R01P, Aradu.1RE3L, Aradu.1RN6D, Aradu.1RQ4M, Aradu.1RY2L,
Aradu.1S809, Aradu.1SG73, Aradu.1TL24, Aradu.1V5IE, Aradu.1VP0H, Aradu.1VW6P, Aradu.1W9KV, Aradu.1XJ5E, Aradu.1XR4F, Aradu.1Y3FC, Aradu.1Y660, Aradu.1ZD47, Aradu.1ZX0E, Aradu.2055D, Aradu.20AVJ, Aradu.20BN9, Aradu.20DQZ, Aradu.20IMG, Aradu.20MU4, Aradu.214XN, Aradu.21M4P, Aradu.21MQU, Aradu.21NS7, Aradu.21Q9F, Aradu.21RZT,
Aradu.21SS4, Aradu.227HP, Aradu.22C6J, Aradu.22HLP, Aradu.22KKF, Aradu.22UP8, Aradu.22XA3, Aradu.2376Y, Aradu.237HP, Aradu.23Q7Y, Aradu.242PQ, Aradu.249ZN, Aradu.24SCU, Aradu.24X36, Aradu.251QA, Aradu.25598, Aradu.2597P, Aradu.25DTU, Aradu.25I0S, Aradu.25KN6, Aradu.25S4L, Aradu.26FXG, Aradu.26K9K, Aradu.26PK0, Aradu.26Q5D,
Aradu.26TCI, Aradu.26UU3, Aradu.274X2, Aradu.276FV, Aradu.27F3R, Aradu.2879T, Aradu.28EXN, Aradu.28EZY, Aradu.28IY4, Aradu.28ZLL, Aradu.2952M, Aradu.29AS3, Aradu.29C65, Aradu.29H6W, Aradu.29HGX, Aradu.29S66, Aradu.2A2BJ, Aradu.2B25Z, Aradu.2C7V1, Aradu.2CH60, Aradu.2CS02, Aradu.2D8LG, Aradu.2DT79, Aradu.2DT95, Aradu.2E1F0,
Aradu.2EQ55, Aradu.2F2F8, Aradu.2F47R, Aradu.2F4XL, Aradu.2FW6S, Aradu.2G5Z9, Aradu.2G9F1, Aradu.2H1TE, Aradu.2HR11, Aradu.2I26G, Aradu.2J11G, Aradu.2J85Y, Aradu.2J8II, Aradu.2K10E, Aradu.2KS45, Aradu.2L303, Aradu.2L462, Aradu.2LP8R, Aradu.2M0JM, Aradu.2M68Q, Aradu.2M8T2, Aradu.2M9KU, Aradu.2P39R, Aradu.2P9P8, Aradu.2PP86,
Aradu.2Q99X, Aradu.2R68R, Aradu.2RF5C, Aradu.2RN1W, Aradu.2RS8H, Aradu.2SS2B, Aradu.2T5ER, Aradu.2TW0K, Aradu.2U7DH, Aradu.2V3B1, Aradu.2V4EQ, Aradu.2V9Y1, Aradu.2W3AB, Aradu.2W51Q, Aradu.2X0ZQ, Aradu.2X6EM, Aradu.2X8FS, Aradu.2Y12I, Aradu.2Y43U, Aradu.2Y6QR, Aradu.2YS2L, Aradu.2Z2HZ, Aradu.2Z2ZU, Aradu.2Z92T, Aradu.2Z93R,
Aradu.2ZD5V, Aradu.2ZL37, Aradu.2ZQ00, Aradu.2ZT5R, Aradu.30227, Aradu.30BBS, Aradu.30F2J, Aradu.31356, Aradu.31A8C, Aradu.31HAC, Aradu.31ZLJ, Aradu.31ZZF, Aradu.32PA7, Aradu.3312S, Aradu.33143, Aradu.33BE7, Aradu.33E6H, Aradu.33HIQ, Aradu.33Q41, Aradu.33TM5, Aradu.33WDB, Aradu.341GG, Aradu.344E5, Aradu.34VYW, Aradu.358EA,
Aradu.35DKZ, Aradu.35GCX, Aradu.35NH5, Aradu.364R9, Aradu.36B88, Aradu.36I1Y, Aradu.36R2N, Aradu.36UYV, Aradu.374RQ, Aradu.377X2, Aradu.37SK5, Aradu.385GG, Aradu.389JN, Aradu.38L67, Aradu.38MP3, Aradu.38TB1, Aradu.38UTY, Aradu.38VNK, Aradu.38ZBE, Aradu.391XK, Aradu.393MX, Aradu.394BE, Aradu.39C4U, Aradu.39HX2, Aradu.39J25,
Aradu.39J5S, Aradu.39KA4, Aradu.39L57, Aradu.39RVW, Aradu.3A9K0, Aradu.3B046, Aradu.3B0RJ, Aradu.3B9XR, Aradu.3BA5T, Aradu.3BK8I, Aradu.3C1S7, Aradu.3C582, Aradu.3CJ36, Aradu.3D1TM, Aradu.3D651, Aradu.3DC0K, Aradu.3E1ZE, Aradu.3E2SZ, Aradu.3E55M, Aradu.3EL29, Aradu.3F1JQ, Aradu.3F7AN, Aradu.3F83L, Aradu.3FH33, Aradu.3G75D,
Aradu.3GB16, Aradu.3GC9Z, Aradu.3GM0T, Aradu.3GN04, Aradu.3GW6C, Aradu.3H0BN, Aradu.3HR4G, Aradu.3HW1V, Aradu.3I2QZ, Aradu.3IM1W, Aradu.3K27J, Aradu.3K682, Aradu.3K6E1, Aradu.3L037, Aradu.3LE6B, Aradu.3LG5X, Aradu.3M1ZD, Aradu.3M2V6, Aradu.3MD78, Aradu.3ML8H, Aradu.3N31Q, Aradu.3N4QG, Aradu.3N51U, Aradu.3NM6G, Aradu.3NZ1R,
Aradu.3NZ9L, Aradu.3P75R, Aradu.3PN1P, Aradu.3QF67, Aradu.3QJ3K, Aradu.3QP1P, Aradu.3R22E, Aradu.3RT4N, Aradu.3SF0M, Aradu.3SF6Q, Aradu.3TC3I, Aradu.3U187, Aradu.3UA04, Aradu.3UM4X, Aradu.3UN20, Aradu.3V31S, Aradu.3VR1A, Aradu.3W36V, Aradu.3X53E, Aradu.3X658, Aradu.3Y156, Aradu.3Z3WB, Aradu.3ZA95, Aradu.3ZK92, Aradu.40078,
Aradu.400E6, Aradu.405P3, Aradu.4065G, Aradu.40AX1, Aradu.40I5I, Aradu.40PH7, Aradu.40V65, Aradu.4114T, Aradu.4116R, Aradu.413T7, Aradu.41QII, Aradu.41S2L, Aradu.41W58, Aradu.422NY, Aradu.425TL, Aradu.42RHP, Aradu.42SQT, Aradu.42STU, Aradu.42UNZ, Aradu.42YD4, Aradu.43785, Aradu.43917, Aradu.43J56, Aradu.43KV4, Aradu.43YTY,
Aradu.446JA, Aradu.44A4W, Aradu.44DMI, Aradu.44KAK, Aradu.44R1C, Aradu.44UVS, Aradu.44VUH, Aradu.456DR, Aradu.45B10, Aradu.45ENN, Aradu.45HPY, Aradu.45HYJ, Aradu.45LF4, Aradu.45T5P, Aradu.461JS, Aradu.469I1, Aradu.46ERH, Aradu.46J5J, Aradu.46JT4, Aradu.46TFL, Aradu.46VYY, Aradu.4704D, Aradu.477JJ, Aradu.47D44, Aradu.47JD2,
Aradu.47VKV, Aradu.47VQG, Aradu.47W35, Aradu.493QN, Aradu.49686, Aradu.49GZQ, Aradu.49Y5V, Aradu.4B7DJ, Aradu.4BU50, Aradu.4CT58, Aradu.4D16J, Aradu.4D46G, Aradu.4D4A9, Aradu.4DZ5R, Aradu.4DZ8A, Aradu.4E6H2, Aradu.4EE9A, Aradu.4ER1Z, Aradu.4ER97, Aradu.4F4WM, Aradu.4FV3R, Aradu.4G00W, Aradu.4GU5A, Aradu.4GY9P, Aradu.4HT0K,
Aradu.4I0D6, Aradu.4I166, Aradu.4I70C, Aradu.4IF84, Aradu.4IN26, Aradu.4J5VA, Aradu.4K089, Aradu.4K1ED, Aradu.4K2A5, Aradu.4K9XW, Aradu.4KD71, Aradu.4KP45, Aradu.4KT3S, Aradu.4L0F2, Aradu.4LL4M, Aradu.4LR8A, Aradu.4M66F, Aradu.4MI1I, Aradu.4N0S0, Aradu.4ND69, Aradu.4NI2W, Aradu.4NJ9R, Aradu.4NV5K, Aradu.4NW6A, Aradu.4P2L7,
Aradu.4QJ7K, Aradu.4R161, Aradu.4R4U4, Aradu.4RA6L, Aradu.4S1PR, Aradu.4S34G, Aradu.4S63Z, Aradu.4S7KL, Aradu.4S8GV, Aradu.4S9LT, Aradu.4SA47, Aradu.4TR4G, Aradu.4V0GE, Aradu.4V3WP, Aradu.4V5VR, Aradu.4V7WC, Aradu.4VU7R, Aradu.4W183, Aradu.4W6HY, Aradu.4W8L7, Aradu.4WH7N, Aradu.4WR1B, Aradu.4X618, Aradu.502TC, Aradu.50UH7,
Aradu.5113I, Aradu.513WY, Aradu.517PS, Aradu.51XRF, Aradu.521ML, Aradu.523JD, Aradu.527H4, Aradu.5296S, Aradu.529CR, Aradu.52IU0, Aradu.52QUJ, Aradu.52QVJ, Aradu.52WJQ, Aradu.5347Z, Aradu.535BG, Aradu.53K59, Aradu.53LCI, Aradu.53TU3, Aradu.53XFT, Aradu.54C3S, Aradu.54E1H, Aradu.54LIP, Aradu.54RPC, Aradu.55G1C, Aradu.55P0G,
Aradu.55QDY, Aradu.55X1N, Aradu.55ZUX, Aradu.565PC, Aradu.56EFT, Aradu.576MC, Aradu.57TG1, Aradu.584LW, Aradu.585ZN, Aradu.588S6, Aradu.58D6P, Aradu.58LEP, Aradu.58WGM, Aradu.592UM, Aradu.59GNX, Aradu.59P1V, Aradu.59PWI, Aradu.5A3WW, Aradu.5B2K1, Aradu.5B569, Aradu.5B6UX, Aradu.5BK9D, Aradu.5C50M, Aradu.5D0H9, Aradu.5D0RZ,
Aradu.5D1IW, Aradu.5D1VA, Aradu.5E0HP, Aradu.5EH0M, Aradu.5F5TI, Aradu.5F6JJ, Aradu.5F7KL, Aradu.5FC5D, Aradu.5FH81, Aradu.5FN4Z, Aradu.5G0HF, Aradu.5G6NQ, Aradu.5G8Q4, Aradu.5GC74, Aradu.5GR9V, Aradu.5I35R, Aradu.5I43L, Aradu.5I6E9, Aradu.5I7XV, Aradu.5IQ6T, Aradu.5J2V8, Aradu.5J2XK, Aradu.5K5I7, Aradu.5KK7K, Aradu.5L5FW,
Aradu.5LD1V, Aradu.5LM0H, Aradu.5LP3Q, Aradu.5M3BR, Aradu.5M43J, Aradu.5MN5X, Aradu.5MZ2L, Aradu.5N1W2, Aradu.5N5UI, Aradu.5N8JV, Aradu.5NX6V, Aradu.5Q5WN, Aradu.5Q6E5, Aradu.5RE94, Aradu.5RM9A, Aradu.5RN8L, Aradu.5S0HA, Aradu.5S87X, Aradu.5SI2X, Aradu.5SZ9R, Aradu.5T3LK, Aradu.5U1LN, Aradu.5U5XT, Aradu.5UB6E, Aradu.5UT0G,
Aradu.5V1DP, Aradu.5V1WF, Aradu.5VE5E, Aradu.5VG6J, Aradu.5W0HK, Aradu.5W5MS, Aradu.5WJ1Q, Aradu.5X1SL, Aradu.5X2WF, Aradu.5Y11Z, Aradu.5Y5EN, Aradu.5YJ61, Aradu.5YW6Q, Aradu.5Z56U, Aradu.5ZS23, Aradu.5ZT49, Aradu.5ZW8L, Aradu.607YC, Aradu.6082J, Aradu.60DJV, Aradu.60DP1, Aradu.60S4G, Aradu.615GS, Aradu.61GLY, Aradu.61XF1,
Aradu.623R5, Aradu.62CWM, Aradu.62EBL, Aradu.62IYE, Aradu.62ZAB, Aradu.62ZMB, Aradu.630QE, Aradu.633EU, Aradu.634DQ, Aradu.637TZ, Aradu.639LQ, Aradu.63IYT, Aradu.642DN, Aradu.64AUU, Aradu.64B3S, Aradu.64ICE, Aradu.64IL2, Aradu.64QZ5, Aradu.64UP5, Aradu.64V8N, Aradu.64Z0M, Aradu.6516S, Aradu.657DW, Aradu.65GB6, Aradu.65JMT,
Aradu.65NT6, Aradu.65QW9, Aradu.65SQY, Aradu.65TUK, Aradu.65VNI, Aradu.66CGA, Aradu.66FLV, Aradu.66H3X, Aradu.66N80, Aradu.66UC2, Aradu.679SZ, Aradu.67AV0, Aradu.67PND, Aradu.67W6F, Aradu.67X2R, Aradu.683BN, Aradu.69KPA, Aradu.69MJ9, Aradu.6A06K, Aradu.6A6H0, Aradu.6AJ68, Aradu.6B9F9, Aradu.6CQ83, Aradu.6D9LS, Aradu.6DL5V,
Aradu.6DQ7W, Aradu.6E1QF, Aradu.6E3VS, Aradu.6E9ET, Aradu.6EI5D, Aradu.6F6U5, Aradu.6FB0H, Aradu.6FL7E, Aradu.6G5R1, Aradu.6G7Z9, Aradu.6G88G, Aradu.6G9SX, Aradu.6H2KK, Aradu.6HM8F, Aradu.6I2TN, Aradu.6I8N8, Aradu.6IE0L, Aradu.6IX63, Aradu.6JI26, Aradu.6K2X8, Aradu.6K97H, Aradu.6L63R, Aradu.6M72T, Aradu.6M9JS, Aradu.6MH8K,
Aradu.6MI8W, Aradu.6N79J, Aradu.6N96V, Aradu.6NU8A, Aradu.6P19N, Aradu.6P1K0, Aradu.6PA1A, Aradu.6PP34, Aradu.6Q2K3, Aradu.6Q2SQ, Aradu.6R3YG, Aradu.6R6RB, Aradu.6RH15, Aradu.6S1F7, Aradu.6S1TP, Aradu.6T7HV, Aradu.6U1SD, Aradu.6UI1J, Aradu.6V2WY, Aradu.6V5Y5, Aradu.6V6N8, Aradu.6V7Q3, Aradu.6WW9B, Aradu.6X17U, Aradu.6X22V,
Aradu.6XW0F, Aradu.6XW2Q, Aradu.6Y02P, Aradu.6Y8FM, Aradu.6YC1F, Aradu.6YP85, Aradu.6YX1J, Aradu.6Z3S5, Aradu.6ZM4I, Aradu.70PGX, Aradu.70QJA, Aradu.70ZIE, Aradu.712AL, Aradu.719RT, Aradu.71C0J, Aradu.71DP5, Aradu.71KHZ, Aradu.71U5F, Aradu.72595, Aradu.725QX, Aradu.7286N, Aradu.72C6M, Aradu.72IBH, Aradu.72QL5, Aradu.72WNN,
Aradu.72WV5, Aradu.738TM, Aradu.73C42, Aradu.73EP9, Aradu.73EWA, Aradu.73H76, Aradu.73JJ8, Aradu.73QU0, Aradu.73XT1, Aradu.73YP0, Aradu.73ZLX, Aradu.742WM, Aradu.7470I, Aradu.747H9, Aradu.74HRM, Aradu.74KVX, Aradu.74TP1, Aradu.750BQ, Aradu.756NV, Aradu.75IX3, Aradu.75TXC, Aradu.762H7, Aradu.766P6, Aradu.767KT, Aradu.76BA1,
Aradu.76BXR, Aradu.7866E, Aradu.78C13, Aradu.78DJA, Aradu.794IA, Aradu.7975H, Aradu.79EIQ, Aradu.79JEZ, Aradu.79NAD, Aradu.79WAC, Aradu.7B3WN, Aradu.7B9HI, Aradu.7B9PZ, Aradu.7BG9P, Aradu.7BX4H, Aradu.7C8N3, Aradu.7DE4K, Aradu.7E0N8, Aradu.7F28B, Aradu.7FL3Z, Aradu.7G8QU, Aradu.7H178, Aradu.7H3TJ, Aradu.7H8MA, Aradu.7HE2F,
Aradu.7HS4G, Aradu.7I2FT, Aradu.7I8PK, Aradu.7JJ7M, Aradu.7JL56, Aradu.7JR06, Aradu.7K34L, Aradu.7K688, Aradu.7KL1P, Aradu.7L2FM, Aradu.7L64T, Aradu.7L9NI, Aradu.7M0PQ, Aradu.7MW89, Aradu.7N2UH, Aradu.7N63C, Aradu.7NN03, Aradu.7P3IN, Aradu.7PT52, Aradu.7Q1FC, Aradu.7Q1J6, Aradu.7R5I3, Aradu.7S5MA, Aradu.7SJ8W, Aradu.7SV97,
Aradu.7T319, Aradu.7T7GF, Aradu.7TZ5Y, Aradu.7UX2I, Aradu.7V9MQ, Aradu.7VM84, Aradu.7W9JR, Aradu.7WJ9D, Aradu.7X3WY, Aradu.7X679, Aradu.7X6Q2, Aradu.7X6X0, Aradu.7X8N5, Aradu.7Y1E8, Aradu.7Y1UP, Aradu.7Z1R6, Aradu.7Z1Y3, Aradu.7Z2RH, Aradu.7Z5UA, Aradu.7ZH9Q, Aradu.7ZI8V, Aradu.8011U, Aradu.808NS, Aradu.80AKC, Aradu.80YU0,
Aradu.810XL, Aradu.8177G, Aradu.817IP, Aradu.819DH, Aradu.81LQN, Aradu.81MY4, Aradu.81PSX, Aradu.81T2E, Aradu.8247R, Aradu.82CQ6, Aradu.82P2N, Aradu.82TAC, Aradu.82TF8, Aradu.82Z5F, Aradu.83202, Aradu.832UZ, Aradu.833JW, Aradu.8361A, Aradu.83L4J, Aradu.83NKD, Aradu.83SLC, Aradu.83VKU, Aradu.84E7D, Aradu.84H5S, Aradu.84WMC,
Aradu.84WRN, Aradu.84Y3F, Aradu.84ZBW, Aradu.84ZL9, Aradu.85HZ2, Aradu.85Q1M, Aradu.865GB, Aradu.86C6D, Aradu.86EM7, Aradu.86TI4, Aradu.86TPZ, Aradu.87AIU, Aradu.87AY8, Aradu.87BHP, Aradu.87D0W, Aradu.87FRJ, Aradu.87GA3, Aradu.87K05, Aradu.8871A, Aradu.88C37, Aradu.88JR3, Aradu.88JWB, Aradu.88K4F, Aradu.88XP3, Aradu.88Z5A,
Aradu.891AV, Aradu.89A2H, Aradu.89AC8, Aradu.8AE4C, Aradu.8B117, Aradu.8B9HM, Aradu.8B9UA, Aradu.8C0WH, Aradu.8C6PG, Aradu.8D12J, Aradu.8D34S, Aradu.8D9WF, Aradu.8DQ0I, Aradu.8E566, Aradu.8EA1J, Aradu.8ED3J, Aradu.8EH4T, Aradu.8G9GF, Aradu.8I2Q1, Aradu.8I4EW, Aradu.8I52F, Aradu.8I7MV, Aradu.8IN8U, Aradu.8JZ82, Aradu.8K0VW,
Aradu.8K5HG, Aradu.8K8HF, Aradu.8KR0D, Aradu.8LE5E, Aradu.8LN7M, Aradu.8LY9S, Aradu.8M8BJ, Aradu.8M902, Aradu.8MI05, Aradu.8N1HX, Aradu.8N6CT, Aradu.8NK41, Aradu.8P2PE, Aradu.8P3R8, Aradu.8P6BN, Aradu.8P8II, Aradu.8Q40H, Aradu.8QL8W, Aradu.8R8AW, Aradu.8RX2Y, Aradu.8S01X, Aradu.8S0CX, Aradu.8SG5R, Aradu.8SH4F, Aradu.8SI4I,
Aradu.8SL6P, Aradu.8T1I8, Aradu.8T2IT, Aradu.8T4QK, Aradu.8T9B7, Aradu.8TC6W, Aradu.8TU5G, Aradu.8V1CQ, Aradu.8VA5C, Aradu.8W052, Aradu.8WS4M, Aradu.8X8PK, Aradu.8XE6Q, Aradu.8YG3I, Aradu.8Z4L7, Aradu.8ZR8X, Aradu.91876, Aradu.91ENH, Aradu.91FEW, Aradu.91JNF, Aradu.91ZD1, Aradu.927MF, Aradu.92CC5, Aradu.92DR8, Aradu.92EBJ,
Aradu.92L20, Aradu.92LSD, Aradu.92NBY, Aradu.92U43, Aradu.92XHB, Aradu.931PK, Aradu.9341P, Aradu.93V6U, Aradu.9401Q, Aradu.943HH, Aradu.946BX, Aradu.94BIF, Aradu.94MD3, Aradu.94NUQ, Aradu.94QGL, Aradu.94TB5, Aradu.94UA3, Aradu.955HA, Aradu.959MX, Aradu.95B31, Aradu.95GCA, Aradu.95SGR, Aradu.95XU8, Aradu.961SY, Aradu.96FID,
Aradu.96H72, Aradu.96IJS, Aradu.96IM0, Aradu.96VY7, Aradu.96WXG, Aradu.9729Z, Aradu.97A5I, Aradu.97ZLB, Aradu.981IL, Aradu.9853W, Aradu.98FLM, Aradu.98GC0, Aradu.98IN2, Aradu.98KHN, Aradu.98ZMC, Aradu.993Q7, Aradu.99532, Aradu.998Z1, Aradu.99D4T, Aradu.99FEF, Aradu.99G6F, Aradu.99MWA, Aradu.99PKX, Aradu.9A1MD, Aradu.9A7L4,
Aradu.9AB51, Aradu.9AK3C, Aradu.9B0JF, Aradu.9B4VR, Aradu.9B5LS, Aradu.9B6LA, Aradu.9BE66, Aradu.9C32Y, Aradu.9C4VZ, Aradu.9C7Q3, Aradu.9CT7A, Aradu.9CU19, Aradu.9EW0X, Aradu.9F0G4, Aradu.9F1DZ, Aradu.9F6UY, Aradu.9G1ER, Aradu.9G1PF, Aradu.9G825, Aradu.9GN4P, Aradu.9HL9M, Aradu.9HQ0E, Aradu.9IZ38, Aradu.9J3LK, Aradu.9J8BC,
Aradu.9K9BG, Aradu.9KN5U, Aradu.9KR71, Aradu.9L87M, Aradu.9L9TA, Aradu.9M4ZC, Aradu.9M7VC, Aradu.9M8EF, Aradu.9N5I4, Aradu.9NP68, Aradu.9P0WV, Aradu.9P2II, Aradu.9P2SV, Aradu.9P3WJ, Aradu.9P5WT, Aradu.9P68M, Aradu.9P822, Aradu.9Q2ZB, Aradu.9Q3XK, Aradu.9Q46Q, Aradu.9Q93X, Aradu.9R07T, Aradu.9RA3K, Aradu.9S9FJ, Aradu.9SH0T,
Aradu.9SJ9X, Aradu.9T4H8, Aradu.9T5I3, Aradu.9T6Y6, Aradu.9TL9J, Aradu.9U4B9, Aradu.9U8X7, Aradu.9V6NM, Aradu.9WQ0R, Aradu.9XT0N, Aradu.9XT7X, Aradu.9Y4J3, Aradu.9Y4ZZ, Aradu.9YL8X, Aradu.9YZ4C, Aradu.9Z0KG, Aradu.9Z8WQ, Aradu.A050J, Aradu.A07D4, Aradu.A0BQI, Aradu.A0MWV, Aradu.A0SRT, Aradu.A136Q, Aradu.A1BAQ, Aradu.A1VIE,
Aradu.A20CQ, Aradu.A21MP, Aradu.A24RB, Aradu.A2C3Y, Aradu.A2JSU, Aradu.A2NGY, Aradu.A2TKR, Aradu.A3AX6, Aradu.A3EVG, Aradu.A3PS5, Aradu.A49KD, Aradu.A527W, Aradu.A5IW3, Aradu.A5KPD, Aradu.A6XD8, Aradu.A75XB, Aradu.A75ZA, Aradu.A76GU, Aradu.A78BF, Aradu.A7BCC, Aradu.A7EVZ, Aradu.A7MEG, Aradu.A7SQU, Aradu.A7SXZ, Aradu.A7TU3,
Aradu.A800N, Aradu.A8347, Aradu.A834G, Aradu.A8YHA, Aradu.A92BZ, Aradu.A984U, Aradu.A99DG, Aradu.A9DAK, Aradu.A9G2W, Aradu.A9JEU, Aradu.A9JYJ, Aradu.A9N6H, Aradu.AA33X, Aradu.AA5CG, Aradu.AA7CA, Aradu.AAH1R, Aradu.AB4BG, Aradu.AB7DG, Aradu.AB7NH, Aradu.AB9GK, Aradu.AC9ZE, Aradu.ACY83, Aradu.ADC4D, Aradu.ADT2B, Aradu.AEX62,
Aradu.AF4E5, Aradu.AGD1Y, Aradu.AGQ1J, Aradu.AH1L9, Aradu.AH6MZ, Aradu.AH7GQ, Aradu.AH9XG, Aradu.AI49Y, Aradu.AIC9K, Aradu.AJX1D, Aradu.AK14P, Aradu.AKP9L, Aradu.AKZ4Z, Aradu.AL16R, Aradu.AL413, Aradu.ALM1L, Aradu.ALT43, Aradu.AMI7N, Aradu.AN07P, Aradu.AN9I6, Aradu.ANN7C, Aradu.ANP5R, Aradu.ANQ3B, Aradu.AP1YP, Aradu.AP5ZW,
Aradu.AP6U8, Aradu.APF8X, Aradu.API3S, Aradu.AQJ6I, Aradu.ARZ2Q, Aradu.AS0YA, Aradu.ASZ67, Aradu.AT3ZW, Aradu.ATF9K, Aradu.AU4WK, Aradu.AU5JB, Aradu.AUY5X, Aradu.AV1HQ, Aradu.AV6RW, Aradu.AW6NB, Aradu.AXG3B, Aradu.AXP1M, Aradu.AZ0SX, Aradu.AZ535, Aradu.AZ96U, Aradu.B01FN, Aradu.B039Q, Aradu.B0ECA, Aradu.B0GHX, Aradu.B0REH,
Aradu.B10ZR, Aradu.B11YJ, Aradu.B159S, Aradu.B18E9, Aradu.B1BB8, Aradu.B1C6F, Aradu.B1CPC, Aradu.B1M6M, Aradu.B1PDV, Aradu.B1R3S, Aradu.B1W2E, Aradu.B29D3, Aradu.B2QV1, Aradu.B3C9X, Aradu.B3L18, Aradu.B3ZVS, Aradu.B47VE, Aradu.B4D1B, Aradu.B4FEF, Aradu.B4N91, Aradu.B52JH, Aradu.B57IV, Aradu.B5E0M, Aradu.B5TNQ, Aradu.B5X95,
Aradu.B5YI6, Aradu.B6G6H, Aradu.B6HXN, Aradu.B6WCM, Aradu.B6WSD, Aradu.B6YHQ, Aradu.B7233, Aradu.B725Y, Aradu.B73ZN, Aradu.B7RDM, Aradu.B87IU, Aradu.B8B5M, Aradu.B8U61, Aradu.B9AVC, Aradu.B9V9S, Aradu.B9YWM, Aradu.BA2YX, Aradu.BA3PZ, Aradu.BA9Z0, Aradu.BAA8F, Aradu.BAL6K, Aradu.BAN8L, Aradu.BD2W3, Aradu.BD60N, Aradu.BD7BL,
Aradu.BDC82, Aradu.BE6XZ, Aradu.BE92V, Aradu.BE964, Aradu.BFS1P, Aradu.BG3I6, Aradu.BG4DW, Aradu.BG4KA, Aradu.BH0PN, Aradu.BH13B, Aradu.BI85H, Aradu.BJ3DD, Aradu.BJ55N, Aradu.BJC34, Aradu.BJE69, Aradu.BK5UM, Aradu.BK9FC, Aradu.BKP8V, Aradu.BL8NF, Aradu.BLQ67, Aradu.BM19W, Aradu.BM9RZ, Aradu.BMH9A, Aradu.BN0HH, Aradu.BNA6Q,
Aradu.BNK96, Aradu.BNS8Y, Aradu.BNY19, Aradu.BP1MJ, Aradu.BP57Z, Aradu.BP5PB, Aradu.BPZ0W, Aradu.BQ75M, Aradu.BR0JN, Aradu.BR65G, Aradu.BS31B, Aradu.BS7ST, Aradu.BS8N9, Aradu.BSL45, Aradu.BT0KU, Aradu.BT2CM, Aradu.BU3V6, Aradu.BV189, Aradu.BV2Q9, Aradu.BV67Y, Aradu.BVF00, Aradu.BW6LY, Aradu.BXD3B, Aradu.BXG29, Aradu.BXI1P,
Aradu.BXM5S, Aradu.BY2UH, Aradu.BY7GE, Aradu.BZ05E, Aradu.BZ7R4, Aradu.BZ9FA, Aradu.BZU3P, Aradu.C014T, Aradu.C014Z, Aradu.C07XB, Aradu.C0BWS, Aradu.C0CGE, Aradu.C0F6J, Aradu.C0GMC, Aradu.C0UE9, Aradu.C0X4T, Aradu.C102A, Aradu.C114V, Aradu.C12TX, Aradu.C1IWL, Aradu.C1Q0A, Aradu.C1VPU, Aradu.C22KV, Aradu.C25L8, Aradu.C2NBY,
Aradu.C2P73, Aradu.C342H, Aradu.C3N87, Aradu.C3NLI, Aradu.C3R4X, Aradu.C3RV0, Aradu.C4KGF, Aradu.C4TSN, Aradu.C4TUZ, Aradu.C4U4P, Aradu.C56Y7, Aradu.C5BHP, Aradu.C5NMF, Aradu.C5W7K, Aradu.C5WCI, Aradu.C5YVP, Aradu.C66R5, Aradu.C67FQ, Aradu.C697P, Aradu.C6EHZ, Aradu.C6FGN, Aradu.C6I59, Aradu.C6MXA, Aradu.C6VT4, Aradu.C70HW,
Aradu.C7NWK, Aradu.C7QZF, Aradu.C7VL7, Aradu.C7X7Y, Aradu.C824H, Aradu.C8ZP1, Aradu.C97AK, Aradu.C98MB, Aradu.C99J0, Aradu.C9E56, Aradu.C9EXS, Aradu.C9RLJ, Aradu.C9RZ4, Aradu.C9UKX, Aradu.C9W39, Aradu.CA6YX, Aradu.CAG14, Aradu.CAI0E, Aradu.CB4W7, Aradu.CC3KD, Aradu.CC9MM, Aradu.CCH3U, Aradu.CD8CJ, Aradu.CDR5J, Aradu.CE4TZ,
Aradu.CF5Z2, Aradu.CFW7L, Aradu.CG86T, Aradu.CG9KF, Aradu.CGM8T, Aradu.CH5W8, Aradu.CH837, Aradu.CI09B, Aradu.CI6DE, Aradu.CID5I, Aradu.CIG2T, Aradu.CJ964, Aradu.CJN7V, Aradu.CJP01, Aradu.CJP5L, Aradu.CK3IW, Aradu.CK4T7, Aradu.CK6IZ, Aradu.CK8F4, Aradu.CL1UZ, Aradu.CL5XK, Aradu.CL87R, Aradu.CL8S6, Aradu.CLQ9Z, Aradu.CMW02,
Aradu.CN5MK, Aradu.CN7V5, Aradu.CN8G0, Aradu.CNT80, Aradu.CP2NF, Aradu.CP3UH, Aradu.CP61L, Aradu.CP8NA, Aradu.CPR44, Aradu.CQ2B1, Aradu.CQ8LU, Aradu.CQA59, Aradu.CQI3F, Aradu.CR4J4, Aradu.CR73K, Aradu.CS3IZ, Aradu.CS6EY, Aradu.CT18S, Aradu.CT1LD, Aradu.CT21N, Aradu.CTE87, Aradu.CTQ0R, Aradu.CU0M3, Aradu.CU903, Aradu.CUP56,
Aradu.CUU39, Aradu.CV8C4, Aradu.CVS4L, Aradu.CW19Q, Aradu.CXC2W, Aradu.CXF8V, Aradu.CXJ1A, Aradu.CY3QH, Aradu.CZ6VC, Aradu.CZQ8X, Aradu.CZW32, Aradu.D0263, Aradu.D037K, Aradu.D0FQ6, Aradu.D0HLJ, Aradu.D0I1J, Aradu.D0JNL, Aradu.D0QB6, Aradu.D0Z1K, Aradu.D0Z4W, Aradu.D11C1, Aradu.D130L, Aradu.D14Q2, Aradu.D19ER, Aradu.D1DFN,
Aradu.D1FGN, Aradu.D1GBR, Aradu.D1GNJ, Aradu.D1HH7, Aradu.D1J7S, Aradu.D1NDC, Aradu.D1PNR, Aradu.D20ES, Aradu.D2EC5, Aradu.D2L61, Aradu.D2MSY, Aradu.D2VEF, Aradu.D2YG8, Aradu.D32ZW, Aradu.D35Q0, Aradu.D3A4D, Aradu.D3L09, Aradu.D3REG, Aradu.D40PF, Aradu.D47ZF, Aradu.D4A83, Aradu.D4I0X, Aradu.D4KZD, Aradu.D4Z1U, Aradu.D51RM,
Aradu.D5AMP, Aradu.D5LDP, Aradu.D5TX4, Aradu.D5WY3, Aradu.D6BJZ, Aradu.D6JKJ, Aradu.D73RY, Aradu.D7HM2, Aradu.D7Q6X, Aradu.D800J, Aradu.D81H5, Aradu.D839C, Aradu.D871C, Aradu.D8A9E, Aradu.D8CWI, Aradu.D8IBM, Aradu.D8UEG, Aradu.D8W3H, Aradu.D8YGQ, Aradu.D8Z9X, Aradu.D9AP3, Aradu.D9BGT, Aradu.D9CZU, Aradu.D9J2X, Aradu.D9M4W,
Aradu.D9UCD, Aradu.DA52Z, Aradu.DA7MW, Aradu.DA9XS, Aradu.DAB9P, Aradu.DB8XT, Aradu.DBP4R, Aradu.DBX31, Aradu.DBX63, Aradu.DC7ZF, Aradu.DCD0V, Aradu.DD1PY, Aradu.DE8ET, Aradu.DEM7Q, Aradu.DEW5V, Aradu.DF7HX, Aradu.DG95I, Aradu.DG9SV, Aradu.DGR2N, Aradu.DH9GD, Aradu.DHI4B, Aradu.DHS4B, Aradu.DI7FZ, Aradu.DIV9M, Aradu.DJ0H7,
Aradu.DJQ8D, Aradu.DJW6E, Aradu.DK48U, Aradu.DK67P, Aradu.DK9H9, Aradu.DKD8F, Aradu.DKE60, Aradu.DL0TN, Aradu.DLW0S, Aradu.DLY9D, Aradu.DM94F, Aradu.DN45L, Aradu.DN87S, Aradu.DP0XV, Aradu.DPC89, Aradu.DPF5W, Aradu.DQ5Z9, Aradu.DQX5V, Aradu.DRK7I, Aradu.DRT1C, Aradu.DS35R, Aradu.DS4J4, Aradu.DSK6H, Aradu.DSP6Q, Aradu.DT3LR,
Aradu.DU5UN, Aradu.DUF7S, Aradu.DV0WA, Aradu.DV1EL, Aradu.DV49N, Aradu.DVU64, Aradu.DW2WM, Aradu.DW77L, Aradu.DW8RE, Aradu.DWJ8H, Aradu.DWS1F, Aradu.DX69T, Aradu.DY3X1, Aradu.DY43A, Aradu.DY81Z, Aradu.DYR5Y, Aradu.DZ1HI, Aradu.DZ27I, Aradu.DZ4LR, Aradu.DZ4WW, Aradu.E01EW, Aradu.E01TZ, Aradu.E090E, Aradu.E0QB1, Aradu.E1338,
Aradu.E15MH, Aradu.E16S5, Aradu.E1GHD, Aradu.E1LE1, Aradu.E1M5Z, Aradu.E1NAP, Aradu.E1NHL, Aradu.E1YA2, Aradu.E20QS, Aradu.E25JL, Aradu.E2930, Aradu.E2CMU, Aradu.E31KW, Aradu.E3525, Aradu.E3CKI, Aradu.E3GVW, Aradu.E4EAA, Aradu.E4H6E, Aradu.E4SD0, Aradu.E4XHL, Aradu.E51A5, Aradu.E557A, Aradu.E57C5, Aradu.E5D80, Aradu.E5HY5,
Aradu.E5WTS, Aradu.E6676, Aradu.E6FD3, Aradu.E6JAQ, Aradu.E6T6V, Aradu.E6WIZ, Aradu.E721V, Aradu.E72ZJ, Aradu.E7CY7, Aradu.E7D7B, Aradu.E7FMG, Aradu.E7Q3J, Aradu.E80AX, Aradu.E81HF, Aradu.E8BLM, Aradu.E8F6D, Aradu.E8W2B, Aradu.E95DW, Aradu.E95Y0, Aradu.E977D, Aradu.E9L6H, Aradu.E9XPD, Aradu.EB27U, Aradu.EB4A5, Aradu.EB5L3,
Aradu.EB9VL, Aradu.ECQ2V, Aradu.EDA5Q, Aradu.EE05U, Aradu.EEM8I, Aradu.EEY09, Aradu.EF52L, Aradu.EF798, Aradu.EFU60, Aradu.EG26U, Aradu.EG2K3, Aradu.EG7VW, Aradu.EGB6V, Aradu.EGV3U, Aradu.EH1SG, Aradu.EH857, Aradu.EH8VM, Aradu.EHB8R, Aradu.EIE9G, Aradu.EIF0S, Aradu.EIL53, Aradu.EIR9Y, Aradu.EJ6GQ, Aradu.EK7NB, Aradu.EKU45,
Aradu.EL1FN, Aradu.EL623, Aradu.EL6GV, Aradu.ELH9M, Aradu.ELV3Q, Aradu.EM2BW, Aradu.EM3TD, Aradu.EM87N, Aradu.EN9HR, Aradu.ENP37, Aradu.EP3G0, Aradu.EQ095, Aradu.EQ5GY, Aradu.EQ5L3, Aradu.EQ6UY, Aradu.EQ7W8, Aradu.EQF60, Aradu.EQG1T, Aradu.EQT6I, Aradu.EQT8P, Aradu.ER175, Aradu.ERC4X, Aradu.ERG91, Aradu.ES0AP, Aradu.ET8QZ,
Aradu.ET9LE, Aradu.ETD4B, Aradu.EV0S1, Aradu.EV591, Aradu.EVB0H, Aradu.EWB3L, Aradu.EX5YL, Aradu.EY119, Aradu.EZ1CV, Aradu.EZ30H, Aradu.EZ7WI, Aradu.F0544, Aradu.F0ADU, Aradu.F0EVB, Aradu.F27HA, Aradu.F2BPR, Aradu.F2C1Z, Aradu.F2U58, Aradu.F3K4J, Aradu.F3U3G, Aradu.F42CN, Aradu.F48GW, Aradu.F492I, Aradu.F498Z, Aradu.F4EWC,
Aradu.F510W, Aradu.F52BW, Aradu.F59F9, Aradu.F5MYE, Aradu.F5PYX, Aradu.F5RAA, Aradu.F63I1, Aradu.F64Z1, Aradu.F77NV, Aradu.F7F3W, Aradu.F7HI6, Aradu.F7KD6, Aradu.F7LJA, Aradu.F7Z4Y, Aradu.F8DM0, Aradu.F8GU7, Aradu.F9SP6, Aradu.F9X01, Aradu.FA47Y, Aradu.FB2F2, Aradu.FB546, Aradu.FC172, Aradu.FC1L9, Aradu.FC6S4, Aradu.FE74J,
Aradu.FE88X, Aradu.FG7FZ, Aradu.FG7MN, Aradu.FGM13, Aradu.FGZ7G, Aradu.FH10G, Aradu.FH1KM, Aradu.FH1T2, Aradu.FHK39, Aradu.FHN59, Aradu.FI2RL, Aradu.FIB58, Aradu.FIN7S, Aradu.FIX8M, Aradu.FJ0CY, Aradu.FJF3V, Aradu.FK6GI, Aradu.FK6Z8, Aradu.FL37E, Aradu.FLE7W, Aradu.FM6UE, Aradu.FME4V, Aradu.FMQ5Y, Aradu.FNB9W, Aradu.FNF23,
Aradu.FNZ6D, Aradu.FP91H, Aradu.FR1FK, Aradu.FR1WN, Aradu.FR2HR, Aradu.FS8FK, Aradu.FS9AD, Aradu.FSG5R, Aradu.FT7IR, Aradu.FTZ2T, Aradu.FU7NG, Aradu.FUZ99, Aradu.FV2AZ, Aradu.FV6X4, Aradu.FVA73, Aradu.FW8RU, Aradu.FWA9B, Aradu.FWS4A, Aradu.FY4NU, Aradu.FYR36, Aradu.FZ6GI, Aradu.G01FC, Aradu.G03VX, Aradu.G09L8, Aradu.G0FIP,
Aradu.G0HGU, Aradu.G0JHP, Aradu.G14KF, Aradu.G18XJ, Aradu.G1CDJ, Aradu.G1GAY, Aradu.G1J98, Aradu.G1M8H, Aradu.G1PE7, Aradu.G1VUC, Aradu.G283F, Aradu.G2ICM, Aradu.G2MK0, Aradu.G31YK, Aradu.G353R, Aradu.G3CH2, Aradu.G3DPS, Aradu.G3X0J, Aradu.G40SC, Aradu.G455P, Aradu.G4DCM, Aradu.G4JAG, Aradu.G4RJB, Aradu.G54CE, Aradu.G5CUW,
Aradu.G5IDI, Aradu.G5LQM, Aradu.G5LST, Aradu.G5R86, Aradu.G5WLZ, Aradu.G6838, Aradu.G69GK, Aradu.G69VN, Aradu.G6IAK, Aradu.G6T4R, Aradu.G6WSD, Aradu.G6ZJP, Aradu.G713T, Aradu.G7BKV, Aradu.G7BLY, Aradu.G7CTI, Aradu.G7CZU, Aradu.G7F8E, Aradu.G7JI6, Aradu.G7TZ6, Aradu.G7YEW, Aradu.G80YW, Aradu.G8134, Aradu.G8368, Aradu.G855J,
Aradu.G870M, Aradu.G88H9, Aradu.G8ICM, Aradu.G8QGB, Aradu.G8VEK, Aradu.G8W87, Aradu.G93SV, Aradu.G97XD, Aradu.G98HW, Aradu.G9TPP, Aradu.G9V5D, Aradu.GB4V7, Aradu.GB5L3, Aradu.GBM3Q, Aradu.GC3H9, Aradu.GD3QU, Aradu.GDY4Y, Aradu.GF12P, Aradu.GF2Y3, Aradu.GF39G, Aradu.GFA8A, Aradu.GG5KP, Aradu.GGF41, Aradu.GGI7X, Aradu.GH6V7,
Aradu.GHF1Z, Aradu.GHV9J, Aradu.GHW3X, Aradu.GI3RP, Aradu.GI8AE, Aradu.GIP5R, Aradu.GJG4Z, Aradu.GK0WC, Aradu.GK38A, Aradu.GKA7H, Aradu.GL7T6, Aradu.GM0TR, Aradu.GM44I, Aradu.GM6DV, Aradu.GNI63, Aradu.GNP91, Aradu.GNV1E, Aradu.GP9E2, Aradu.GPN3U, Aradu.GPS6C, Aradu.GQ3IU, Aradu.GQF6Z, Aradu.GR5W9, Aradu.GRV6E, Aradu.GS201,
Aradu.GS7FA, Aradu.GT8KQ, Aradu.GU21D, Aradu.GUF5B, Aradu.GUI8I, Aradu.GV2F9, Aradu.GVC6C, Aradu.GVQ3S, Aradu.GVS2S, Aradu.GW6SP, Aradu.GWZ7A, Aradu.GX25B, Aradu.GY426, Aradu.GYC0Q, Aradu.GYN1N, Aradu.GZ89R, Aradu.GZF8P, Aradu.H01IG, Aradu.H02TL, Aradu.H0A5F, Aradu.H0G14, Aradu.H1F4D, Aradu.H1RA6, Aradu.H23BN, Aradu.H2D6Q,
Aradu.H2I13, Aradu.H2UAK, Aradu.H324N, Aradu.H32L1, Aradu.H3AQQ, Aradu.H3G7C, Aradu.H3SGP, Aradu.H41AY, Aradu.H44CN, Aradu.H45WH, Aradu.H461B, Aradu.H49WY, Aradu.H4CHN, Aradu.H4EF2, Aradu.H4H2K, Aradu.H4MY7, Aradu.H4NPU, Aradu.H4RYC, Aradu.H4UJC, Aradu.H56AH, Aradu.H56ZF, Aradu.H5IFQ, Aradu.H65EF, Aradu.H6BB4, Aradu.H6YJB

Regulon: Aradu.9SR9S targets
